# Carbon fixation in photosynthetic organisms - Tessaracoccus defluvii
KEGG pathway tdf00710
Organism: Tessaracoccus defluvii (Prokaryotes > Bacteria > Actinomycetota > Tessaracoccus)
Genes are placed on KEGG's reference pathway by orthology. The organism may not use every step.
Class: Metabolism > Energy metabolism

Reductive pentose phosphate cycle (Calvin cycle) (module M00165, partly present)
1. CO2 + D-Ribulose 1,5-bisphosphate => 3-Phospho-D-glycerate. Reaction R00024. No gene is listed for this step.
2. 3-Phospho-D-glycerate => 3-Phospho-D-glyceroyl phosphate. ATP + 3-Phospho-D-glycerate <=> ADP + 3-Phospho-D-glyceroyl phosphate (R01512, EC 2.7.2.3). Catalysed by phosphoglycerate kinase: H9L22_03135.
3. 3-Phospho-D-glyceroyl phosphate => D-Glyceraldehyde 3-phosphate. D-Glyceraldehyde 3-phosphate + Orthophosphate + NAD+ <=> 3-Phospho-D-glyceroyl phosphate + NADH + H+ (R01061, EC 1.2.1.12). Catalysed by glyceraldehyde 3-phosphate dehydrogenase (phosphorylating): gap (H9L22_03130).
4. D-Glyceraldehyde 3-phosphate <=> Glycerone phosphate (R01015, EC 5.3.1.1). Catalysed by triosephosphate isomerase (TIM): H9L22_03140.
5. D-Glyceraldehyde 3-phosphate + Glycerone phosphate => D-Fructose 1,6-bisphosphate. D-Fructose 1,6-bisphosphate <=> Glycerone phosphate + D-Glyceraldehyde 3-phosphate (R01068, EC 4.1.2.13). Catalysed by fructose-bisphosphate aldolase, class II: fbaA (H9L22_11940).
6. D-Fructose 1,6-bisphosphate => D-Fructose 6-phosphate. Reaction R00762. No gene is listed for this step.
7. D-Fructose 6-phosphate + D-Glyceraldehyde 3-phosphate <=> D-Erythrose 4-phosphate + D-Xylulose 5-phosphate (R01067, EC 2.2.1.1). Catalysed by transketolase: H9L22_09365, H9L22_11800, H9L22_11805.
8. D-Erythrose 4-phosphate + Glycerone phosphate => Sedoheptulose 1,7-bisphosphate. Sedoheptulose 1,7-bisphosphate <=> Glycerone phosphate + D-Erythrose 4-phosphate (R01829, EC 4.1.2.13). Catalysed by fructose-bisphosphate aldolase, class II: fbaA.
9. From the product of step 7: D-Erythrose 4-phosphate + D-Fructose 6-phosphate => Sedoheptulose 7-phosphate + D-Glyceraldehyde 3-phosphate. Sedoheptulose 7-phosphate + D-Glyceraldehyde 3-phosphate <=> D-Erythrose 4-phosphate + D-Fructose 6-phosphate (R08575, EC 2.2.1.2). Catalysed by transaldolase: tal (H9L22_10505), H9L22_15105.
10. From the product of step 8: Sedoheptulose 1,7-bisphosphate => Sedoheptulose 7-phosphate. Reaction R01845. No gene is listed for this step.
11. Sedoheptulose 7-phosphate + D-Glyceraldehyde 3-phosphate <=> D-Ribose 5-phosphate + D-Xylulose 5-phosphate (R01641, EC 2.2.1.1). Catalysed by transketolase: H9L22_09365, H9L22_11800, H9L22_11805.
12. D-Ribose 5-phosphate <=> D-Ribulose 5-phosphate (R01056, EC 5.3.1.6). Catalysed by ribose 5-phosphate isomerase B: rpiB (H9L22_04845), H9L22_07985.
13. From the product of step 11: D-Xylulose 5-phosphate => D-Ribulose 5-phosphate. Reaction R01529. No gene is listed for this step.
14. D-Ribulose 5-phosphate => D-Ribulose 1,5-bisphosphate. Reaction R01523. No gene is listed for this step.

Further reactions
  Oxaloacetate => (S)-Malate. (S)-Malate + NAD+ <=> Oxaloacetate + NADH + H+ (R00342, EC 1.1.1.37). Catalysed by malate dehydrogenase: H9L22_08805.
  Pyruvate => Phosphoenolpyruvate. ATP + Pyruvate + Orthophosphate <=> AMP + Phosphoenolpyruvate + Diphosphate (R00206, EC 2.7.9.1). Catalysed by pyruvate, orthophosphate dikinase: H9L22_13325.
